Organism: Bremerella alba. Proteins placed by automatic annotation (unreviewed entries).

Member: phosphatidylglycerol--prolipoprotein diacylglyceryl transferase (EC 2.5.1.145). Genes: lgt_1 (HOV93_17530, A0A7V9A6S7)
  L-cysteinyl-[prolipoprotein] + a 1,2-diacyl-sn-glycero-3-phospho-(1'-sn-glycerol) = an S-1,2-diacyl-sn-glyceryl-L-cysteinyl-[prolipoprotein] + sn-glycerol 1-phosphate + H(+) [RHEA:56712]

Pathway: lipoprotein biosynthesis (diacylglyceryl transfer) (protein modification) in Bremerella alba.
